Regulon: Lus10001871.g targets
Species: Linum usitatissimum
Database: PlantRegMap
Method: promoter motif matches that lie in conserved elements or pass the FunTFBS conservation filter

Targets with a functional binding site (FunTFBS) (18):
Lus10042180.g, Lus10014220.g, Lus10028870.g, Lus10008950.g, Lus10022690.g, Lus10025667.g, Lus10034564.g, Lus10008951.g, Lus10037070.g, Lus10020441.g, Lus10005640.g, Lus10025053.g, Lus10030015.g, Lus10036915.g, Lus10019646.g, Lus10015366.g, Lus10022691.g, Lus10028869.g
